# Bacterial secretion system - Brevundimonas pondensis
KEGG pathway bpon03070
Organism: Brevundimonas pondensis (Prokaryotes > Bacteria > Alphaproteobacteria > Brevundimonas)
The steps and any description are KEGG's general ones. This genome's genes are matched to them by orthology.
Class: Environmental Information Processing > Membrane transport

Genes
* IFE19_07910: TolC family outer membrane protein [K12340]
* IFE19_08520: TolC family protein [K12340]
* IFE19_13290: TolC family protein [K12340]
* gspD (IFE19_04515): type II secretion system secretin GspD [K02453]
* IFE19_04510: PDZ domain-containing protein [K02452]
* gspF (IFE19_04525): type II secretion system inner membrane protein GspF [K02455]
* gspG (IFE19_04530): type II secretion system major pseudopilin GspG [K02456]
* IFE19_04535: GspH/FimT family pseudopilin [K02457]
* gspI (IFE19_04540): type II secretion system minor pseudopilin GspI [K02458]
* gspJ (IFE19_04545): type II secretion system minor pseudopilin GspJ [K02459]
* gspK (IFE19_04550): type II secretion system minor pseudopilin GspK [K02460]
* IFE19_04555: hypothetical protein [K02461]
* IFE19_04560: type II secretion system protein M [K02462]
* gspE (IFE19_04520): type II secretion system ATPase GspE [K02454; EC 7.4.2.8]
* secD (IFE19_07420): protein translocase subunit SecD [K03072]
* secF (IFE19_07425): protein translocase subunit SecF [K03074]
* secE (IFE19_05805): preprotein translocase subunit SecE [K03073]
* secG (IFE19_08895): preprotein translocase subunit SecG [K03075]
* secY (IFE19_06045): preprotein translocase subunit SecY [K03076]
* yajC (IFE19_07415): preprotein translocase subunit YajC [K03210]
* yidC (IFE19_14720): membrane protein insertase YidC [K03217]
* secA (IFE19_15120): preprotein translocase subunit SecA [K03070; EC 7.4.2.8]
* ftsY (IFE19_16260): signal recognition particle-docking protein FtsY [K03110]
* secB (IFE19_16620): protein-export chaperone SecB [K03071]
* ffh (IFE19_16010): signal recognition particle protein [K03106; EC 3.6.5.4]
* IFE19_08375: twin-arginine translocase TatA/TatE family subunit [K03116]
* tatB (IFE19_08380): twin-arginine translocase subunit TatB [K03117]
* tatC (IFE19_08385): twin-arginine translocase subunit TatC [K03118]
* IFE19_03330: lytic transglycosylase domain-containing protein [K03194]
* IFE19_07765: lytic transglycosylase domain-containing protein [K03194]
* IFE19_03325: TrbC/VIRB2 family protein [K03197]
* IFE19_07760: TrbC/VIRB2 family protein [K03197]
* IFE19_03315: type IV secretion system protein VirB3 [K03198]
* IFE19_07750: type IV secretion system protein VirB3 [K03198]
* IFE19_03305: type IV secretion system protein [K03200]
* IFE19_07740: type IV secretion system protein [K03200]
* IFE19_03285: TrbG/VirB9 family P-type conjugative transfer protein [K03204]
* IFE19_07720: TrbG/VirB9 family P-type conjugative transfer protein [K03204]
* IFE19_03295: type IV secretion system protein [K03201]
* IFE19_07735: type IV secretion system protein [K03201]
* IFE19_03290: virB8 family protein [K03203]
* IFE19_07725: virB8 family protein [K03203]
* virB10 (IFE19_03280): type IV secretion system protein VirB10 [K03195]
* virB10 (IFE19_07715): type IV secretion system protein VirB10 [K03195]
* IFE19_03310: VirB4 family type IV secretion/conjugal transfer ATPase [K03199; EC 7.4.2.8]
* IFE19_07745: VirB4 family type IV secretion/conjugal transfer ATPase [K03199; EC 7.4.2.8]
* virB11 (IFE19_03275): P-type DNA transfer ATPase VirB11 [K03196; EC 7.4.2.8]
* virB11 (IFE19_07710): P-type DNA transfer ATPase VirB11 [K03196; EC 7.4.2.8]
* IFE19_03270: type IV secretory system conjugative DNA transfer family protein [K03205; EC 7.4.2.8]
